# Vesicle trafficking > ER export trafficking > vesicle tethering > TRAPP-I tethering complex > component TRAPPC5/TRS31

Organism: Eucalyptus grandis
Source: MapMan bin assignment (PLAZA 5.0)

Genes assigned to this bin (1):
- LOC104436102 (trafficking protein particle complex subunit 5)

Identifier: 22.1.3.1.5
Parent bin: Vesicle trafficking > ER export trafficking > vesicle tethering > TRAPP-I tethering complex
